Dimethylallyl diphosphate biosynthesis in Mycetocola tolaasinivorans

Class: Isoprenoid biosynthesis. Proteins placed by automatic annotation (unreviewed entries).

Sub-pathway: dimethylallyl diphosphate from (2E)-4-hydroxy-3-methylbutenyl diphosphate
Step 1 of 1: 4-hydroxy-3-methylbut-2-enyl diphosphate reductase (EC 1.17.7.4). Genes: ispH (D9V32_05810, A0A3L7A8K1)
  isopentenyl diphosphate + 2 oxidized [2Fe-2S]-[ferredoxin] + H2O = (2E)-4-hydroxy-3-methylbut-2-enyl diphosphate + 2 reduced [2Fe-2S]-[ferredoxin] + 2 H(+) [RHEA:24488]
  dimethylallyl diphosphate + 2 oxidized [2Fe-2S]-[ferredoxin] + H2O = (2E)-4-hydroxy-3-methylbut-2-enyl diphosphate + 2 reduced [2Fe-2S]-[ferredoxin] + 2 H(+) [RHEA:24825]

Sub-pathway: dimethylallyl diphosphate from isopentenyl diphosphate
Step 1 of 1: isopentenyl-diphosphate Delta-isomerase (EC 5.3.3.2). Genes: idi (D9V32_10545, A0A3L7A513)
  isopentenyl diphosphate = dimethylallyl diphosphate [RHEA:23284]
